One subsystem of 16bestgem Fucus serratus MALE, a genome-scale metabolic model of Fucus serratus: 6 reactions and 5 genes.

1. (Lea)-dependent (alpha-3/4)-fucosyltransferase
   GDP-β-L-fucose + a type 1 histo-blood group antigen precursor disaccharide → a Lewis a epitope + GDP + H+  (cytosol)
   Genes: (F_serratus_M_contig3912_12235_1 and F_serratus_M_contig1665_4342_1) or (F_serratus_M_contig3912_12237_1 and F_serratus_M_contig3912_12235_1 and F_serratus_M_contig1665_4342_1)

2. RXN-18234
   GDP-β-L-fucose + a type 1 histo-blood group antigen precursor disaccharide → an H type 1 histo-blood group antigen + GDP + H+  (cytosol)
   Genes: F_serratus_M_contig4799_14351_1 and F_serratus_M_contig5965_16529_1

3. RXN-18252
   GDP-β-L-fucose + an H type 1 histo-blood group antigen → a Lewis b epitope + GDP + H+  (cytosol)
   Genes: (F_serratus_M_contig3912_12235_1 and F_serratus_M_contig1665_4342_1) or (F_serratus_M_contig3912_12237_1 and F_serratus_M_contig3912_12235_1 and F_serratus_M_contig1665_4342_1)

4. RXN-18246
   GDP-β-L-fucose + a B type 1 histo-blood group antigen → a B (Lewis b) histo-blood group epitope + GDP + H+  (cytosol)
   Genes: (F_serratus_M_contig3912_12235_1 and F_serratus_M_contig1665_4342_1) or (F_serratus_M_contig3912_12237_1 and F_serratus_M_contig3912_12235_1 and F_serratus_M_contig1665_4342_1)

5. RXN-18247
   GDP-β-L-fucose + an A type 1 histo-blood group antigen → an N-acetyl-α-D-galactosaminyl-(1,3)[α-L-fucosyl-(1,2)]-β-D-galactosyl-(1,3)-[α-L-fucosyl-(1,4)]-N-acetyl-β-D-glucosamine-(1→protein] + GDP + H+  (cytosol)
   Genes: (F_serratus_M_contig3912_12235_1 and F_serratus_M_contig1665_4342_1) or (F_serratus_M_contig3912_12237_1 and F_serratus_M_contig3912_12235_1 and F_serratus_M_contig1665_4342_1)

6. RXN-18257
   GDP-β-L-fucose + an N-acetyl-α-neuraminyl-(2→3)-β-D-galactosyl-(1→3)-N-acetyl-β-D-glucosaminyl-R → a sialyl-Lewis a epitope + H+ + GDP  (cytosol)
   Genes: (F_serratus_M_contig3912_12235_1 and F_serratus_M_contig1665_4342_1) or (F_serratus_M_contig3912_12237_1 and F_serratus_M_contig3912_12235_1 and F_serratus_M_contig1665_4342_1)

Genes: F_serratus_M_contig3912_12235_1, F_serratus_M_contig1665_4342_1, F_serratus_M_contig3912_12237_1, F_serratus_M_contig4799_14351_1, F_serratus_M_contig5965_16529_1

Subsystem: ABH and Lewis epitopes biosynthesis from type 1 precursor disaccharide